Organism: Prevotella nigrescens CC14M. Proteins placed by automatic annotation (unreviewed entries).

Member: thymidylate synthase (EC 2.1.1.45). Genes: thyA (HMPREF1173_00867, V8CNX5)
  dUMP + (6R)-5,10-methylene-5,6,7,8-tetrahydrofolate = 7,8-dihydrofolate + dTMP [RHEA:12104]

Pathway: dTTP biosynthesis (pyrimidine metabolism) in Prevotella nigrescens CC14M.
